# Solute transport > carrier-mediated transport > plastidial iron permease (PIC1)

Organism: Solanum lycopersicum
Source: MapMan bin assignment (PLAZA 5.0)

Genes assigned to this bin (1):
- LOC101252331 (protein TIC 21, chloroplastic)

Identifier: 24.2.24
Parent bin: Solute transport > carrier-mediated transport
